Organism: Solanum lycopersicum
Source: MapMan bin assignment (PLAZA 5.0)

Genes assigned to this bin (50):
Solyc07g056480.3, LOC101268500, Solyc07g056440.3, LOC101268216, Solyc05g026210.2, LOC101245181, LOC101250402, LOC101245473, Solyc09g091130.4, Solyc08g062570.1, LOC101259327, LOC101266972, LOC101244300, Solyc09g011650.4, Solyc09g011620.2, LOC101266488, LOC543817, LOC100134894, LOC101249821, LOC101267339, LOC101266706, Solyc03g116120.3, LOC101267956, Solyc09g011610.3, GST-T4,
LOC543815, LOC101250053, LOC101264963, Solyc01g086680.4, LOC101255298, LOC101244013, Solyc01g081250.3, LOC101265897, LOC101244597, LOC101266084, LOC101265571, LOC101267638, LOC101266750, Solyc05g026213.1, LOC101258000, ctu1, Solyc10g007635.1, LOC101266195, LOC101255338, Solyc01g081260.2, Solyc12g036560.2, Solyc09g011550.3, LOC101245775, gst, LOC543836

MapMan bin: Redox homeostasis > glutathione-based redox regulation > glutathione S-transferase activities > class tau glutathione S-transferase
Identifier: 10.3.3.3
Parent bin: Redox homeostasis > glutathione-based redox regulation > glutathione S-transferase activities
